Isopentenyl diphosphate biosynthesis via mevalonate pathway in candidate division MSBL1 archaeon SCGC-AAA259E17

Class: Isoprenoid biosynthesis. Proteins placed by automatic annotation (unreviewed entries).

Sub-pathway: isopentenyl diphosphate from (R)-mevalonate
Step 1 of 3: mevalonate kinase (EC 2.7.1.36). Genes: mvk (AKJ64_01540, A0A133UFT5)
  (R)-mevalonate + ATP = (R)-5-phosphomevalonate + ADP + H(+) [RHEA:17065]
